A KEGG organism pathway
Organism: Pseudomonas azotoformans (Prokaryotes > Bacteria > other Gammaproteobacteria > Pseudomonas)
The steps and any description are KEGG's general ones. This genome's genes are matched to them by orthology.

Genes
- AYR47_13080: endonuclease III [K10773; EC 3.2.2.-, 4.2.99.18]
- AYR47_14465: uracil-DNA glycosylase [K03648; EC 3.2.2.27]
- AYR47_08755: A/G-specific adenine glycosylase [K03575; EC 3.2.2.31]
- AYR47_03230: 3-methyladenine DNA glycosylase [K03652; EC 3.2.2.21]
- AYR47_05130: 5-hydroxymethyluracil DNA glycosylase [K10563; EC 3.2.2.23, 4.2.99.18]
- AYR47_31275: 3-methyladenine DNA glycosylase 2 [K01247; EC 3.2.2.21]
- AYR47_07130: 3-methyladenine DNA glycosylase [K01246; EC 3.2.2.20]
- AYR47_23965: 3-methyladenine DNA glycosylase [K01246; EC 3.2.2.20]
- AYR47_18620: DNA glycosylase [K03649; EC 3.2.2.28]
- AYR47_06105: exodeoxyribonuclease III [K01142; EC 3.1.11.2]
- AYR47_26245: exonuclease III [K01142; EC 3.1.11.2]
- AYR47_07470: DNA polymerase I [K02335; EC 2.7.7.7]
- AYR47_00900: single-stranded-DNA-specific exonuclease RecJ [K07462; EC 3.1.-.-]
- AYR47_04725: aromatic ring-opening dioxygenase LigA [K01972; EC 6.5.1.2]
- AYR47_29730: DNA ligase (NAD(+)) LigA [K01972; EC 6.5.1.2]

The pathway described above: Base excision repair - Pseudomonas azotoformans
KEGG pathway pazo03410
Class: Genetic Information Processing > Replication and repair
